Organism: Zea mays CML277
Source: MaizeGDB_E2P2_CML277 E2P2 pathway table (computationally predicted pathway/genome database)

Reactions in order:
1. a tRNAglu + L-glutamate + ATP => an L-glutamyl-[tRNAGlu] + diphosphate + AMP (EC 6.1.1.17)
   enzyme: glutamate--tRNA ligase, encoded by Zm00024ab003660, Zm00024ab040990, Zm00024ab114540, Zm00024ab155310, Zm00024ab186340, Zm00024ab211680, Zm00024ab233820, Zm00024ab271730, Zm00024ab410300, Zm00024ab410330, Zm00024ab411530
2. an L-glutamyl-[tRNAGlu] + NADPH + H+ => (S)-4-amino-5-oxopentanoate + NADP+ + a tRNAglu (EC 1.2.1.70)
   enzyme: glutamyl-tRNA reductase, encoded by Zm00024ab044890, Zm00024ab224200, Zm00024ab442280
3. (S)-4-amino-5-oxopentanoate => 5-aminolevulinate (EC 5.4.3.8)
   enzyme: glutamate-1-semialdehyde 2,1-aminomutase, encoded by Zm00024ab296800
4. 2 5-aminolevulinate => H+ + 2 H2O + porphobilinogen (EC 4.2.1.24)
   enzyme: porphobilinogen synthase, encoded by Zm00024ab230590
5. 4 porphobilinogen + H2O => preuroporphyrinogen + 4 ammonium (EC 2.5.1.61)
   enzyme: hydroxymethylbilane synthase, encoded by Zm00024ab210700, Zm00024ab236550, Zm00024ab236610
6. preuroporphyrinogen => uroporphyrinogen-III + H2O (EC 4.2.1.75)
   enzyme: uroporphyrinogen-III synthase, encoded by Zm00024ab006860
7. uroporphyrinogen-III + 4 H+ => coproporphyrinogen III + 4 CO2 (EC 4.1.1.37)
   enzyme: uroporphyrinogen decarboxylase, encoded by Zm00024ab016740, Zm00024ab108430, Zm00024ab162340, Zm00024ab203930, Zm00024ab366240, Zm00024ab366250, Zm00024ab366270, Zm00024ab366280, Zm00024ab366300, Zm00024ab366310, Zm00024ab439370
8. coproporphyrinogen III + dioxygen + 2 H+ => protoporphyrinogen IX + 2 CO2 + 2 H2O (EC 1.3.3.3)
   enzyme: coproporphyrinogen oxidase, encoded by Zm00024ab072030, Zm00024ab440980
9. protoporphyrinogen IX + 3 dioxygen => protoporphyrin IX + 3 hydrogen peroxide (EC 1.3.3.4)
   enzyme: protoporphyrinogen oxidase, encoded by Zm00024ab080190, Zm00024ab131530, Zm00024ab131540, Zm00024ab339420
10. protoporphyrin IX + Fe2+ => protoheme + 2 H+ (EC 4.98.1.1; location: periplasm (sensu Gram-negative Bacteria), cytosol)
   enzyme: protoporphyrin ferrochelatase, encoded by Zm00024ab099090, Zm00024ab233070, Zm00024ab248260
11. protoheme + (2E,6E)-farnesyl diphosphate + H2O => ferroheme o + diphosphate (EC 2.5.1.141)
   enzyme: heme o synthase, encoded by Zm00024ab005800, Zm00024ab411070
12. S-adenosyl-L-methionine + uroporphyrinogen-III => H+ + S-adenosyl-L-homocysteine + precorrin-1 (EC 2.1.1.107)
   no enzyme is linked to this step in the database
13. S-adenosyl-L-methionine + precorrin-1 => S-adenosyl-L-homocysteine + precorrin-2 (EC 2.1.1.107)
   no enzyme is linked to this step in the database
14. precorrin-2 + NAD+ => 2 H+ + sirohydrochlorin + NADH (EC 1.3.1.76)
   no enzyme is linked to this step in the database
15. sirohydrochlorin + Fe2+ => 2 H+ + siroheme (EC 4.99.1.4)
   enzyme: sirohydrochlorin ferrochelatase, encoded by Zm00024ab073620

Genes (43): Zm00024ab003660, Zm00024ab040990, Zm00024ab114540, Zm00024ab155310, Zm00024ab186340, Zm00024ab211680, Zm00024ab233820, Zm00024ab271730, Zm00024ab410300, Zm00024ab410330, Zm00024ab411530, Zm00024ab044890, Zm00024ab224200, Zm00024ab442280, Zm00024ab296800, Zm00024ab230590, Zm00024ab210700, Zm00024ab236550, Zm00024ab236610, Zm00024ab006860, Zm00024ab016740, Zm00024ab108430, Zm00024ab162340, Zm00024ab203930, Zm00024ab366240, Zm00024ab366250, Zm00024ab366270, Zm00024ab366280, Zm00024ab366300, Zm00024ab366310, Zm00024ab439370, Zm00024ab072030, Zm00024ab440980, Zm00024ab080190, Zm00024ab131530, Zm00024ab131540, Zm00024ab339420, Zm00024ab099090, Zm00024ab233070, Zm00024ab248260, Zm00024ab005800, Zm00024ab411070, Zm00024ab073620

Pathway name: superpathway of proto- and siroheme biosynthesis

Identifier: PWYQT-62
Pathway class: Heme Biosynthesis
Sub-pathways: siroheme biosynthesis; tetrapyrrole biosynthesis I (from glutamate)
Evidence in the reference record: experimental
References: PMID 9006913, 17416636, 8982084, 8953249, 15545265

Summary (from the reference record of this pathway):
General background: Heme (protoheme, heme b) is an iron-containing prosthetic group found in many essential proteins including cytochromes and heme-containing globins. It is a porphyrin member of the cyclic tetrapyrroles and biosynthesized as protoheme. Siroheme is an iron-containing isobacteriochlorin, and constitutes a modified tetrapyrrole similar in structure to both heme and chlorophyll. 

About the pathway: Siroheme biosynthesis starts by the same route as other tetrapyrroles, i.e. L-glutamate and branches out on the intermediate uroporphyrinogen-III. Methylation of uroporphyrinogen-III directs it toward siroheme biosynthesis, a heme-like prosthetic group that is found in only two but indispensable plant enzymes, sulfite and nitrite reductases [PMID 9006913]. On the other side decarboxylation of uroporphyrinogen-III results in heme b biosynthesis I (aerobic) [PMID 17416636].

A second branch point at protoporphyrin IX leads to heme biosynthesis. Two enzymes at that branchpoint, i.e. ferrochelatase [PMID 17416636] and Mg-chelatase decide whether protoporphyrin IX is channeled towards Mg-containing chlorophyllides or Fe-containing hemes.

Two more enzymes involved in the heme biosynthesis have been characterized in Arabidopsis thaliana so far. Coproporphyrinogen III oxidase, which forms protoporphyrinogen IX by oxidative decarboxylation and protoporphyrinogen oxidase generating protoporphyrin IX the aforementioned branchpoint compound of the pathway [PMID 8982084].

For siroheme synthesis, methylation occurs at positions 2 and 7, forming dihydrosirohydrochlorin (also known as precorrin-2) [PMID 8953249] [PMID 9006913].

The second step of the three step pathway to siroheme, the oxidation of precorrin-2 to sirohydrochlorin is catalyzed by precorrin-2 dehydrogenase, an enzyme that has not yet been characterized in plants. The final step, the chalation of ferrous iron to sirohydrochlorin forming siroheme is catalyzed by sirohydrochlorin ferrochelatase possessing an integral Fe-S center which has been discussed as indication to the close association with the metabolism of sulfur and iron [PMID 15545265].
